MapMan bin: Photosynthesis > CAM/C4 photosynthesis
Species: Oryza sativa ssp. japonica
Database: MapMan bin assignment (PLAZA 5.0)
Identifier: 1.4
Parent bin: Photosynthesis
Child terms with annotated genes: Photosynthesis > CAM/C4 photosynthesis > phosphoenolpyruvate (PEP) carboxylase activity (8); Photosynthesis > CAM/C4 photosynthesis > NAD-dependent malate dehydrogenase (2)

Photosynthesis > CAM/C4 photosynthesis > phosphoenolpyruvate (PEP) carboxylase activity (8):
LOC4328859, LOC4331076, LOC4326138, LOC4325531, LOC4346699, LOC4325309, LOC4345387, LOC4330031

Photosynthesis > CAM/C4 photosynthesis > NAD-dependent malate dehydrogenase (2):
- LOC4336595 (malate dehydrogenase, cytoplasmic-like)
- LOC4348905 (malate dehydrogenase, cytoplasmic-like)
